Organism: Zostera marina
Source: MapMan bin assignment (PLAZA 5.0)

Genes assigned to this bin (2):
- Zosma05g12330
- Zosma04g24840

MapMan bin: Protein biosynthesis > ribosome biogenesis > large ribosomal subunit (LSU) > LSU proteome > component RPL27
Identifier: 17.1.2.1.27
Parent bin: Protein biosynthesis > ribosome biogenesis > large ribosomal subunit (LSU) > LSU proteome
